Synthesis and degradation of ketone bodies in Methanopyrus kandleri (strain AV19 / DSM 6324 / JCM 9639 / NBRC 100938)
Subsystem of Path2Models BMID000000140883, a genome-scale metabolic model of Methanopyrus kandleri (strain AV19 / DSM 6324 / JCM 9639 / NBRC 100938). It holds 2 reactions and 2 genes.
The model assigns no subsystems; reactions are grouped by the KEGG pathway of their KEGG reaction, so a group may be only a fragment of its pathway. Arrows are two-way because the pipeline did not curate directions.

1. acetyl-CoA:acetoacetyl-CoA C-acetyltransferase (thioester-hydrolysing, carboxymethyl-forming) (MNXR2982_i), EC 2.3.3.10, 4.1.3.5
   H(+) + CoA + (3S)-3-hydroxy-3-methylglutaryl-CoA(5-) ⇌ acetoacetyl-CoA(4-) + H2O + acetyl-CoA(4-)  (intracellular)
   Genes: MK_RS07380 [MK1379]

2. Acetyl-CoA:acetyl-CoA C-acetyltransferase (MNXR341_i), EC 2.3.1.16, 2.3.1.9
   CoA + acetoacetyl-CoA(4-) ⇌ 2 acetyl-CoA(4-)  (intracellular)
   Genes: MK_RS07375 [MK1378]